Protein biosynthesis > organelle machinery > plastidial ribosome > small ribosomal subunit proteome > component psRPS17
Lotus japonicus, MapMan bin assignment (PLAZA 5.0)

Identifier: 17.7.2.2.17
Parent bin: Protein biosynthesis > organelle machinery > plastidial ribosome > small ribosomal subunit proteome

Genes assigned to this bin (1):
- Lj3g0008796
